Dimethylallyl diphosphate biosynthesis in Chitinophaga jiangningensis

Class: Isoprenoid biosynthesis. Proteins placed by automatic annotation (unreviewed entries).

Other members. Genes: SAMN05444266_11257 (A0A1M7M453)
